# Peroxisome - Salvia splendens (scarlet sage)
KEGG pathway sspl04146
Organism: Salvia splendens (scarlet sage) (Eukaryotes > Plants > Eudicots > Mint family)
Derived from the reference map by orthology, which does not show that the pathway is active here.
Class: Cellular Processes > Transport and catabolism

Peroxisomes are essential organelles that play a key role in redox signalling and lipid homeostasis. They contribute to many crucial metabolic processes such as fatty acid oxidation, biosynthesis of ether lipids and free radical detoxification. The biogenesis of peroxisomes starts with the early peroxins PEX3, PEX16 and PEX19 and proceeds via several steps. The import of membrane proteins into peroxisomes needs PEX19 for recognition, targeting and insertion via docking at PEX3. Matrix proteins in the cytosol are recognized by peroxisomal targeting signals (PTS) and transported to the docking complex at the peroxisomal membrane. Peroxisomes' deficiencies lead to severe and often fatal inherited peroxisomal disorders (PD). PDs are usually classified in two groups. The first group is disorders of peroxisome biogenesis which include Zellweger syndrome, and the second group is single peroxisomal enzyme deficiencies.

## Interactions and regulation (reference wiring, genes placed by orthology)
121778196 [PEX1] group (121778196 [PEX1], 121779705 [PEX1], 121780066 [PEX1], 121782380 [PEX1]) is linked to 121748974 [PEX6]/121785904 [PEX6] (relation type not given).
121756299 [PEX5]/121759677 [PEX5] is linked to 121749009 [PEX14]/121764777 [PEX14]/121788104 [PEX14] (relation type not given).

## Genes
121775010: isocitrate dehydrogenase [NADP]-like [K00031; EC 1.1.1.42]
121776039: isocitrate dehydrogenase [NADP], chloroplastic/mitochondrial-like [K00031; EC 1.1.1.42]
121785417: isocitrate dehydrogenase [NADP], chloroplastic-like [K00031; EC 1.1.1.42]
121786168: isocitrate dehydrogenase [NADP], chloroplastic [K00031; EC 1.1.1.42]
121805309: isocitrate dehydrogenase [NADP]-like [K00031; EC 1.1.1.42]
121806198: isocitrate dehydrogenase [NADP]-like [K00031; EC 1.1.1.42]
121753030: xanthine dehydrogenase 1-like isoform X1 [K00106; EC 1.17.1.4, 1.17.3.2]
121792706: xanthine dehydrogenase 1-like isoform X1 [K00106; EC 1.17.1.4, 1.17.3.2]
121746930: acyl-coenzyme A oxidase 4, peroxisomal-like [K00232; EC 1.3.3.6]
121755586: acyl-coenzyme A oxidase 3, peroxisomal-like [K00232; EC 1.3.3.6]
121758986: acyl-coenzyme A oxidase 3, peroxisomal-like [K00232; EC 1.3.3.6]
121759975: acyl-coenzyme A oxidase 2, peroxisomal-like [K00232; EC 1.3.3.6]
121766045: acyl-coenzyme A oxidase 2, peroxisomal-like [K00232; EC 1.3.3.6]
121792097: acyl-coenzyme A oxidase 4, peroxisomal-like [K00232; EC 1.3.3.6]
121796146: peroxisomal acyl-coenzyme A oxidase 1-like [K00232; EC 1.3.3.6]
121799893: peroxisomal acyl-coenzyme A oxidase 1-like [K00232; EC 1.3.3.6]
121751991: probable sarcosine oxidase [K00306; EC 1.5.3.1, 1.5.3.7]
121784701: probable sarcosine oxidase [K00306; EC 1.5.3.1, 1.5.3.7]
121749572: phytanoyl-CoA dioxygenase-like [K00477; EC 1.14.11.18]
121751336: phytanoyl-CoA dioxygenase-like [K00477; EC 1.14.11.18]
121747953: serine--glyoxylate aminotransferase-like [K00830; EC 2.6.1.44, 2.6.1.45, 2.6.1.51]
121751569: serine--glyoxylate aminotransferase-like [K00830; EC 2.6.1.44, 2.6.1.45, 2.6.1.51]
121762328: serine--glyoxylate aminotransferase-like [K00830; EC 2.6.1.44, 2.6.1.45, 2.6.1.51]
121796957: serine--glyoxylate aminotransferase [K00830; EC 2.6.1.44, 2.6.1.45, 2.6.1.51]
121765029: mevalonate kinase-like [K00869; EC 2.7.1.36]
121793434: mevalonate kinase-like [K00869; EC 2.7.1.36]
121798901: mevalonate kinase-like isoform X1 [K00869; EC 2.7.1.36]
121799693: mevalonate kinase-like [K00869; EC 2.7.1.36]
121789365: malonyl-CoA decarboxylase, mitochondrial-like [K01578; EC 4.1.1.9]
121804508: malonyl-CoA decarboxylase, mitochondrial-like isoform X1 [K01578; EC 4.1.1.9]
121806265: malonyl-CoA decarboxylase, mitochondrial-like isoform X1 [K01578; EC 4.1.1.9]
121748020: hydroxymethylglutaryl-CoA lyase, mitochondrial-like [K01640; EC 4.1.3.4]
121751874: hydroxymethylglutaryl-CoA lyase, mitochondrial-like isoform X1 [K01640; EC 4.1.3.4]
121805538: hydroxymethylglutaryl-CoA lyase, mitochondrial-like isoform X1 [K01640; EC 4.1.3.4]
121806370: hydroxymethylglutaryl-CoA lyase, mitochondrial-like [K01640; EC 4.1.3.4]
LACS1 (121742041): long chain acyl-CoA synthetase 1 isoform X1 [K01897; EC 6.2.1.3]
121748540: probable CoA ligase CCL6 [K01897; EC 6.2.1.3]
121749230: long chain acyl-CoA synthetase 6, peroxisomal-like [K01897; EC 6.2.1.3]
121752171: long chain acyl-CoA synthetase 4-like [K01897; EC 6.2.1.3]
121752248: probable CoA ligase CCL6 [K01897; EC 6.2.1.3]
121775056: long chain acyl-CoA synthetase 4-like [K01897; EC 6.2.1.3]
121777128: long chain acyl-CoA synthetase 4-like isoform X1 [K01897; EC 6.2.1.3]
121780460: long chain acyl-CoA synthetase 4-like [K01897; EC 6.2.1.3]
121783253: long chain acyl-CoA synthetase 8-like [K01897; EC 6.2.1.3]
121784947: long chain acyl-CoA synthetase 4-like isoform X1 [K01897; EC 6.2.1.3]
121785741: long chain acyl-CoA synthetase 8-like [K01897; EC 6.2.1.3]
121786205: long chain acyl-CoA synthetase 9, chloroplastic-like [K01897; EC 6.2.1.3]
121792335: long chain acyl-CoA synthetase 6, peroxisomal-like [K01897; EC 6.2.1.3]
121795872: long chain acyl-CoA synthetase 6, peroxisomal-like [K01897; EC 6.2.1.3]
121796111: probable acyl-activating enzyme 16, chloroplastic [K01897; EC 6.2.1.3]
121798909: long chain acyl-CoA synthetase 6, peroxisomal-like isoform X1 [K01897; EC 6.2.1.3]
121799555: long chain acyl-CoA synthetase 6, peroxisomal-like isoform X1 [K01897; EC 6.2.1.3]
121801109: probable acyl-activating enzyme 16, chloroplastic [K01897; EC 6.2.1.3]
121804489: long chain acyl-CoA synthetase 4-like [K01897; EC 6.2.1.3]
121811175: long chain acyl-CoA synthetase 9, chloroplastic-like [K01897; EC 6.2.1.3]
121741695: nudix hydrolase 19, chloroplastic-like [K03426; EC 3.6.1.22]
NUDX19 (121744087): nudix hydrolase 19, chloroplastic isoform X1 [K03426; EC 3.6.1.22]
121755011: catalase-like [K03781; EC 1.11.1.6]
121762718: catalase isozyme 1-like [K03781; EC 1.11.1.6]
121765875: catalase isozyme 1 [K03781; EC 1.11.1.6]
121792893: catalase-like [K03781; EC 1.11.1.6]
121803675: catalase-like [K03781; EC 1.11.1.6]
121807921: catalase-like [K03781; EC 1.11.1.6]
121744485: superoxide dismutase [Mn], mitochondrial-like isoform X1 [K04564; EC 1.15.1.1]
121745572: superoxide dismutase [Fe], chloroplastic-like [K04564; EC 1.15.1.1]
121762714: superoxide dismutase [Mn], mitochondrial-like [K04564; EC 1.15.1.1]
121765740: superoxide dismutase [Mn], mitochondrial-like [K04564; EC 1.15.1.1]
121802049: superoxide dismutase [Fe] 3, chloroplastic-like [K04564; EC 1.15.1.1]
121806332: superoxide dismutase [Fe] 3, chloroplastic-like [K04564; EC 1.15.1.1]
121742169: superoxide dismutase [Cu-Zn], chloroplastic-like [K04565; EC 1.15.1.1]
121745143: superoxide dismutase [Cu-Zn], chloroplastic-like [K04565; EC 1.15.1.1]
121746204: superoxide dismutase [Cu-Zn] 2-like isoform X1 [K04565; EC 1.15.1.1]
121772767: superoxide dismutase [Cu-Zn]-like [K04565; EC 1.15.1.1]
121783336: superoxide dismutase [Cu-Zn] 2 [K04565; EC 1.15.1.1]
121795937: superoxide dismutase [Cu-Zn]-like [K04565; EC 1.15.1.1]
121799610: superoxide dismutase [Cu-Zn]-like [K04565; EC 1.15.1.1]
121808200: superoxide dismutase [Cu-Zn]-like [K04565; EC 1.15.1.1]
121811156: superoxide dismutase [Cu-Zn] 2-like [K04565; EC 1.15.1.1]
121743612: peroxisome biogenesis protein 2-like [K06664; EC 2.3.2.27, 2.3.2.36]
121778797: peroxisome biogenesis protein 2-like [K06664; EC 2.3.2.27, 2.3.2.36]
121789408: peroxisome biogenesis protein 2-like [K06664; EC 2.3.2.27, 2.3.2.36]
121794487: 3-ketoacyl CoA thiolase 1, peroxisomal-like [K07513; EC 2.3.1.16]
121797446: 3-ketoacyl-CoA thiolase 2, peroxisomal [K07513; EC 2.3.1.16]
121799719: 3-ketoacyl-CoA thiolase 2, peroxisomal-like [K07513; EC 2.3.1.16]
121801304: 3-ketoacyl CoA thiolase 1, peroxisomal-like [K07513; EC 2.3.1.16]
121804481: 3-ketoacyl-CoA thiolase 2, peroxisomal-like [K07513; EC 2.3.1.16]
121805830: 3-ketoacyl CoA thiolase 1, peroxisomal-like [K07513; EC 2.3.1.16]
121807436: 3-ketoacyl CoA thiolase 1, peroxisomal-like [K07513; EC 2.3.1.16]
121808609: 3-ketoacyl-CoA thiolase 2, peroxisomal-like [K07513; EC 2.3.1.16]
121785761: tropinone reductase-like 3 [K11147; EC 1.1.-.-]
121755817: peroxisomal (S)-2-hydroxy-acid oxidase-like [K11517; EC 1.1.3.15]
121759609: peroxisomal (S)-2-hydroxy-acid oxidase-like [K11517; EC 1.1.3.15]
121783174: (S)-2-hydroxy-acid oxidase GLO1 [K11517; EC 1.1.3.15]
121785491: (S)-2-hydroxy-acid oxidase GLO1-like [K11517; EC 1.1.3.15]
121802159: (S)-2-hydroxy-acid oxidase GLO1-like [K11517; EC 1.1.3.15]
121810087: (S)-2-hydroxy-acid oxidase GLO1-like [K11517; EC 1.1.3.15]
121746641: 2-hydroxyacyl-CoA lyase-like [K12261; EC 4.1.2.63]
121750258: 2-hydroxyacyl-CoA lyase-like [K12261; EC 4.1.2.63]
121779556: 2-hydroxyacyl-CoA lyase-like [K12261; EC 4.1.2.63]
121783055: 2-hydroxyacyl-CoA lyase-like [K12261; EC 4.1.2.63]
121767521: delta(3,5)-Delta(2,4)-dienoyl-CoA isomerase, peroxisomal-like [K12663; EC 5.3.3.21]
121769806: delta(3,5)-Delta(2,4)-dienoyl-CoA isomerase, peroxisomal-like [K12663; EC 5.3.3.21]
121745555: peroxisomal 2,4-dienoyl-CoA reductase [(3E)-enoyl-CoA-producing]-like [K13237; EC 1.3.1.124]
121755463: peroxisomal 2,4-dienoyl-CoA reductase [(3E)-enoyl-CoA-producing]-like [K13237; EC 1.3.1.124]
121758659: peroxisomal 2,4-dienoyl-CoA reductase [(3E)-enoyl-CoA-producing]-like [K13237; EC 1.3.1.124]
121786331: peroxisomal 2,4-dienoyl-CoA reductase [(3E)-enoyl-CoA-producing]-like [K13237; EC 1.3.1.124]
121791066: peroxisomal 2,4-dienoyl-CoA reductase [(3E)-enoyl-CoA-producing]-like [K13237; EC 1.3.1.124]
121759755: peroxisome biogenesis protein 16-like isoform X1 [K13335]
121749640: peroxisome biogenesis protein 3-1-like [K13336]
121752137: peroxisome biogenesis protein 3-1-like [K13336]
121744931: peroxisome biogenesis protein 19-2-like [K13337]
121796399: peroxisome biogenesis protein 19-1-like [K13337]
121778196: peroxisome biogenesis protein 1-like isoform X1 [K13338; EC 3.6.4.-]
121779705: peroxisome biogenesis protein 1-like [K13338; EC 3.6.4.-]
121780066: peroxisome biogenesis protein 1-like isoform X1 [K13338; EC 3.6.4.-]
121782380: peroxisome biogenesis protein 1-like isoform X1 [K13338; EC 3.6.4.-]
121748974: peroxisome biogenesis protein 6-like isoform X1 [K13339; EC 3.6.4.-]
121785904: peroxisome biogenesis protein 6-like isoform X1 [K13339; EC 3.6.4.-]
121756299: peroxisome biogenesis protein 5-like [K13342]
121759677: peroxisome biogenesis protein 5-like [K13342]
121749009: peroxisomal membrane protein PEX14-like [K13343]
121764777: peroxisomal membrane protein PEX14-like [K13343]
121788104: peroxisomal membrane protein PEX14-like [K13343]
121762205: peroxisome biogenesis protein 12-like [K13345]
121745591: protein SYM1-like isoform X1 [K13348]
121758422: PXMP2/4 family protein 4-like [K13348]
121785807: protein SYM1-like [K13348]
121744385: peroxisomal nicotinamide adenine dinucleotide carrier-like [K13354]
121759454: peroxisomal adenine nucleotide carrier 1-like isoform X1 [K13354]
121763015: peroxisomal nicotinamide adenine dinucleotide carrier-like isoform X1 [K13354]
121765061: peroxisomal nicotinamide adenine dinucleotide carrier-like [K13354]
121773988: peroxisomal nicotinamide adenine dinucleotide carrier-like isoform X1 [K13354]
121777433: peroxisomal adenine nucleotide carrier 1-like [K13354]
121790059: peroxisomal nicotinamide adenine dinucleotide carrier-like isoform X1 [K13354]
121794001: peroxisomal adenine nucleotide carrier 1-like [K13354]
121797415: peroxisomal adenine nucleotide carrier 1-like [K13354]
121801653: peroxisomal adenine nucleotide carrier 1-like [K13354]
121741231: fatty acyl-CoA reductase 3-like [K13356; EC 1.2.1.84]
121742905: fatty acyl-CoA reductase 3-like [K13356; EC 1.2.1.84]
121743140: alcohol-forming fatty acyl-CoA reductase-like [K13356; EC 1.2.1.84]
121745042: fatty acyl-CoA reductase 3-like [K13356; EC 1.2.1.84]
121745646: probable fatty acyl-CoA reductase 4 [K13356; EC 1.2.1.84]
121748801: fatty acyl-CoA reductase 2, chloroplastic-like [K13356; EC 1.2.1.84]
121751678: fatty acyl-CoA reductase 2, chloroplastic-like [K13356; EC 1.2.1.84]
121754682: fatty acyl-CoA reductase 2, chloroplastic-like [K13356; EC 1.2.1.84]
121755162: fatty acyl-CoA reductase 2, chloroplastic-like [K13356; EC 1.2.1.84]
121767805: alcohol-forming fatty acyl-CoA reductase-like [K13356; EC 1.2.1.84]
121767998: fatty acyl-CoA reductase 3-like [K13356; EC 1.2.1.84]
121778777: fatty acyl-CoA reductase 2, chloroplastic-like [K13356; EC 1.2.1.84]
121780562: fatty acyl-CoA reductase 3-like [K13356; EC 1.2.1.84]
121802690: fatty acyl-CoA reductase 2, chloroplastic-like [K13356; EC 1.2.1.84]
121802703: fatty acyl-CoA reductase 2, chloroplastic-like [K13356; EC 1.2.1.84]
121803257: fatty acyl-CoA reductase 2, chloroplastic-like [K13356; EC 1.2.1.84]
121803283: fatty acyl-CoA reductase 2, chloroplastic-like [K13356; EC 1.2.1.84]
121807441: fatty acyl-CoA reductase 2, chloroplastic-like [K13356; EC 1.2.1.84]
121810240: fatty acyl-CoA reductase 3-like [K13356; EC 1.2.1.84]
121811208: fatty acyl-CoA reductase 3-like [K13356; EC 1.2.1.84]
121784601: ABC transporter D family member 1-like isoform X1 [K25819; EC 7.6.2.4]
121787015: ABC transporter D family member 1-like [K25819; EC 7.6.2.4]
